Organism: Cryptobacterium curtum DSM 15641. Proteins placed by automatic annotation (unreviewed entries).

Sub-pathway: menaquinol from 1,4-dihydroxy-2-naphthoate
Step 2 of 2: demethylmenaquinone methyltransferase (EC 2.1.1.163). Genes: menG (Ccur_11780, C7MKR8)
  a 2-demethylmenaquinol + S-adenosyl-L-methionine = a menaquinol + S-adenosyl-L-homocysteine + H(+) [RHEA:42640]

Not placed at a step:
Member: 2-succinyl-5-enolpyruvyl-6-hydroxy-3-cyclohexene-1-carboxylic-acid synthase (EC 2.2.1.9). Genes: menD (Ccur_14040, C7MLD0)
  isochorismate + 2-oxoglutarate + H(+) = 5-enolpyruvoyl-6-hydroxy-2-succinyl-cyclohex-3-ene-1-carboxylate + CO2 [RHEA:25593]
Member: 1,4-dihydroxy-2-naphthoyl-CoA synthase (EC 4.1.3.36). Genes: menB (Ccur_14020, C7MLC8)
  2-succinylbenzoyl-CoA + H(+) = 1,4-dihydroxy-2-naphthoyl-CoA + H2O [RHEA:26562]
Other members. Genes: Ccur_14010 (C7MLC7), Ccur_07330 (C7MNE9)

Pathway: menaquinone biosynthesis (quinol/quinone metabolism) in Cryptobacterium curtum DSM 15641.
